EMBL GEMs Moorella thermoacetica ATCC 39073: Methylglyoxal Metabolism
Organism: Moorella thermoacetica ATCC 39073
5 reactions and 6 genes.
The model file names no subsystems; reactions are grouped by the subsystem or pathway that their identifiers have in BiGG, VMH, KEGG or MetaCyc, so a group may be only a fragment of its pathway.

1. Hydroxyacylglutathione hydrolase, EC 3.1.2.6
   H2O + (R)-S-Lactoylglutathione -> Reduced glutathione + H+ + D-Lactate  (cytosol)
   Genes: YP_429147.1 or YP_430523.1

2. Methylglyoxal synthase, EC 4.2.3.3
   Dihydroxyacetone phosphate -> Methylglyoxal + Phosphate  (cytosol)
   Genes: YP_430132.1 (can also be spontaneous)

3. Aldose reductase (methylglyoxal), EC 1.1.1.-
   H+ + Methylglyoxal + NADPH -> Acetol + NADP+  (cytosol)
   Genes: YP_429822.1 or YP_430486.1

4. D-Lactaldehyde:NAD+ 1-oxidoreductase, EC 1.1.1.79
   H+ + Methylglyoxal + NADH -> D-Lactaldehyde + NAD+  (cytosol)
   Genes: YP_429338.1

5. Lacaldehyde reductase (R-propane-1,2-diol forming), EC 1.1.1.77
   H+ + D-Lactaldehyde + NADH <-> (R)-Propane-1,2-diol + NAD+  (cytosol)

Genes: YP_429822.1, YP_430486.1, YP_429147.1, YP_430523.1, YP_429338.1, YP_430132.1